Organism: Limnochorda pilosa. Proteins placed by automatic annotation (unreviewed entries).

Member: pyrroloquinoline-quinone synthase (EC 1.3.3.11). Genes: pqqC (LIP_1137, A0A0K2SJG1)
  6-(2-amino-2-carboxyethyl)-7,8-dioxo-1,2,3,4,7,8-hexahydroquinoline-2,4-dicarboxylate + 3 O2 = pyrroloquinoline quinone + 2 H2O2 + 2 H2O + H(+) [RHEA:10692]
Member: PqqA peptide cyclase (EC 1.21.98.4). Genes: pqqE (LIP_1139, A0A0K2SIN8)
  [PQQ precursor protein] + S-adenosyl-L-methionine = E-Y cross-linked-[PQQ precursor protein] + 5'-deoxyadenosine + L-methionine + H(+) [RHEA:56836]
Other members. Genes: pqqB (LIP_1136, A0A0K2SIQ6), LIP_1138 (A0A0K2SIS8)

Pathway: pyrroloquinoline quinone biosynthesis (cofactor biosynthesis) in Limnochorda pilosa.
